Organism: Arthrobacter bussei. Proteins placed by automatic annotation (unreviewed entries).

Sub-pathway: AMP from ADP
Step 1 of 1: adenylate kinase (EC 2.7.4.3). Genes: adk (FNH21_03700, A0A7X1NN45)
  AMP + ATP = 2 ADP [RHEA:12973]

Sub-pathway: AMP from adenine
Step 1 of 1: adenine phosphoribosyltransferase (EC 2.4.2.7). Genes: apt (FNH21_14425, A0A7X1NS55)
  AMP + diphosphate = 5-phospho-alpha-D-ribose 1-diphosphate + adenine [RHEA:16609]

Pathway: AMP biosynthesis via salvage pathway (purine metabolism) in Arthrobacter bussei.
